One subsystem of EMBL GEMs Enterovibrio coralii CAIM 912, a genome-scale metabolic model of Enterovibrio coralii CAIM 912: 105 reactions and 72 genes.
The model file names no subsystems; reactions are grouped by the subsystem or pathway that their identifiers have in BiGG, VMH, KEGG or MetaCyc, so a group may be only a fragment of its pathway.

- Adenosine + H+ + H2O -> Inosine + Ammonium in the cytosol. Adenosine deaminase (EC 3.5.4.4), encoded by WP_067409872.1.
- H2O + Inosine -> Hypoxanthine + D-Ribose in the cytosol. Inosine hydrolase (EC 3.2.2.8), encoded by WP_067414668.1.
- H2O + Hypoxanthine + NAD+ -> H+ + NADH + Xanthine in the cytosol. Hypoxanthine dehydrogenase (EC 1.17.1.4), encoded by WP_067411457.1 or (WP_067410889.1 and WP_067410893.1).
- Phosphate + Xanthosine <-> Alpha-D-Ribose 1-phosphate + Xanthine in the cytosol. Purine-nucleoside phosphorylase (Xanthosine) (EC 2.4.2.1), encoded by WP_067419958.1.
- Adenosine + Phosphate <-> Adenine + Alpha-D-Ribose 1-phosphate in the cytosol. Purine-nucleoside phosphorylase (Adenosine) (EC 2.4.2.1), encoded by WP_067419958.1.
- Adenine + 5-Phospho-alpha-D-ribose 1-diphosphate -> AMP + Diphosphate in the cytosol. Adenine phosphoribosyltransferase (EC 2.4.2.8), encoded by WP_067416303.1.
- Deoxyadenosine + Phosphate <-> 2-Deoxy-D-ribose 1-phosphate + Adenine in the cytosol. Purine-nucleoside phosphorylase (Deoxyadenosine) (EC 2.4.2.1), encoded by WP_067419958.1.
- Deoxyuridine + Phosphate <-> 2-Deoxy-D-ribose 1-phosphate + Uracil in the cytosol. Deoxyuridine phosphorylase (EC 2.4.2.4), encoded by WP_067419956.1 or WP_067419958.1.
- Deoxyguanosine + Phosphate <-> 2-Deoxy-D-ribose 1-phosphate + Guanine in the cytosol. Purine-nucleoside phosphorylase (Deoxyguanosine) (EC 2.4.2.4), encoded by WP_067419958.1.
- Deoxyinosine + Phosphate <-> 2-Deoxy-D-ribose 1-phosphate + Hypoxanthine in the cytosol. Purine-nucleoside phosphorylase (Deoxyinosine) (EC 2.4.2.4), encoded by WP_067419958.1.
- Phosphate + Thymidine <-> 2-Deoxy-D-ribose 1-phosphate + Thymine in the cytosol. Thymidine phosphorylase (EC 2.4.2.4), encoded by WP_067419956.1.
- Hypoxanthine + 5-Phospho-alpha-D-ribose 1-diphosphate -> IMP + Diphosphate in the cytosol. Hypoxanthine phosphoribosyltransferase (Hypoxanthine) (EC 2.4.2.8), encoded by WP_067410008.1 or WP_067419744.1 or WP_067420070.1.
- Inosine + Phosphate <-> Hypoxanthine + Alpha-D-Ribose 1-phosphate in the cytosol. Purine-nucleoside phosphorylase (Inosine) (EC 2.4.2.15), encoded by WP_067419958.1.
- Guanosine + Phosphate <-> Guanine + Alpha-D-Ribose 1-phosphate in the cytosol. Purine-nucleoside phosphorylase (Guanosine) (EC 2.4.2.15), encoded by WP_067419958.1.
- Guanine + 5-Phospho-alpha-D-ribose 1-diphosphate -> GMP + Diphosphate in the cytosol. Guanine phosphoribosyltransferase (EC 2.4.2.8), encoded by WP_067419744.1 or WP_067420070.1.
- ATP + GMP <-> ADP + GDP in the cytosol. Guanylate kinase (GMP:ATP) (EC 2.7.4.8), encoded by WP_067412616.1.
- Phosphate + Uridine <-> Alpha-D-Ribose 1-phosphate + Uracil in the cytosol. Pyrimidine-nucleoside phosphorylase (uracil) (EC 2.4.2.3), encoded by WP_067417320.1.
- 5-Phospho-alpha-D-ribose 1-diphosphate + Uracil -> Diphosphate + UMP in the cytosol. Uracil phosphoribosyltransferase (EC 2.4.2.9), encoded by WP_067415706.1.
- H2O + UMP -> Phosphate + Uridine in the cytosol. 5'-nucleotidase (UMP) (EC 3.1.3.5), encoded by WP_067412053.1.
- GTP + Uridine -> GDP + H+ + UMP in the cytosol. Uridine kinase (GTP:Uridine) (EC 2.7.1.48), encoded by WP_067414454.1.
- ATP + UMP <-> ADP + UDP in the cytosol. UMP kinase (EC 2.7.4.4), encoded by WP_067414548.1 or WP_067418192.1.
- H2O + NAD+ + Xanthine -> H+ + NADH + Urate in the cytosol. Xanthine dehydrogenase (EC 1.17.1.4), encoded by WP_067411457.1 or (WP_067410889.1 and WP_067410893.1).
- 5-Phospho-alpha-D-ribose 1-diphosphate + Xanthine -> Diphosphate + Xanthosine 5'-phosphate in the cytosol. Xanthine phosphoribosyltransferase (EC 2.4.2.8), encoded by WP_067420070.1.
- ATP + Inosine -> ADP + H+ + IMP in the cytosol. Insosine kinase (EC 2.7.1.73), encoded by WP_067416326.1.
- AMP + ATP <-> 2 ADP in the cytosol. Adenylate kinase (EC 2.7.4.3), encoded by WP_067416321.1.
- AMP + GTP <-> ADP + GDP in the cytosol. Adentylate kinase (GTP) (EC 2.7.4.4), encoded by WP_067416321.1.
- ATP -> CAMP + Diphosphate in the cytosol. Adenylate cyclase (EC 4.6.1.1), encoded by WP_067413261.1 or WP_067415124.1 or WP_067419100.1 or WP_067419977.1.
- CAMP + H2O -> AMP + H+ in the cytosol. 3',5'-cyclic-nucleotide phosphodiesterase (EC 3.1.4.53), encoded by WP_067411931.1 or WP_067412325.1 or WP_067415299.1 or WP_067418936.1 or WP_067419574.1.
- Adenosine + ATP -> ADP + AMP + H+ in the cytosol. Adenosine kinase (EC 2.7.1.74), encoded by WP_067416321.1.
- ADPribose + H2O -> AMP + 2 H+ + Alpha-D-Ribose 5-phosphate in the cytosol. ADPribose diphosphatase (EC 3.6.1.13), encoded by WP_067410033.1 or WP_067410875.1 or WP_067413387.1 or WP_067419572.1.
- 2 ATP + H+ -> P1,P4-Bis(5'-adenosyl) tetraphosphate + Diphosphate in the cytosol. Ap4A synthetase (EC 2.7.7), encoded by WP_067420139.1.
- P1,P4-Bis(5'-adenosyl) tetraphosphate + H2O -> 2 ADP + 2 H+ in the cytosol. Ap4A hydrolase (EC 3.6.1.41), encoded by WP_067419522.1.
- ATP + H+ + H2O -> ITP + Ammonium in the cytosol. ATP amine hydrolysis (spontaneous) (EC 3.5.4.18), spontaneous (no gene).
- AMP + ITP <-> ADP + IDP in the cytosol. Adentylate kinase (ITP), encoded by WP_067416321.1.
- H2O + ITP -> H+ + IDP + Phosphate in the cytosol. Nucleoside-triphosphatase (ITP) (EC 3.6.1.5), encoded by WP_067414243.1.
- H2O + ITP -> H+ + IMP + Diphosphate in the cytosol. Nucleoside triphosphate pyrophosphorylase (itp) (EC 3.6.1.8), encoded by WP_067419768.1.
- Cytosine + H+ + H2O -> Ammonium + Uracil in the cytosol. Cytosine deaminase (EC 3.5.4.1), encoded by WP_067419371.1.
- Cytidine + H+ + H2O -> Ammonium + Uridine in the cytosol. Cytidine deaminase (EC 3.5.4.5), encoded by WP_067415188.1.
- Cytidine + GTP -> CMP + GDP + H+ in the cytosol. Cytidine kinase (GTP) (EC 2.7.1.48), encoded by WP_067414454.1.
- ATP + CMP <-> ADP + CDP in the cytosol. Cytidylate kinase (CMP) (EC 2.7.4.25), encoded by WP_067414548.1.
- ATP + CDP <-> ADP + CTP in the cytosol. Nucleoside-diphosphate kinase (ATP:CDP) (EC 2.7.4.6), encoded by WP_067416321.1 or WP_067420022.1.
- CTP + H2O -> CDP + H+ + Phosphate in the cytosol. Nucleoside-triphosphatase (CTP) (EC 3.6.1.5), encoded by WP_067414243.1.
- CDP + Reduced thioredoxin -> DCDP + H2O + Oxidized thioredoxin in the cytosol. Ribonucleoside-diphosphate reductase (CDP) (EC 1.17.4.1), encoded by WP_067410012.1 or WP_067415803.1.
- ATP + DCMP <-> ADP + DCDP in the cytosol. Cytidylate kinase (dCMP) (EC 2.7.4.25), encoded by WP_067414548.1.
- ATP + DCDP <-> ADP + DCTP in the cytosol. Nucleoside-diphosphate kinase (ATP:dCDP) (EC 2.7.4.6), encoded by WP_067416321.1 or WP_067420022.1.
- DCTP + H2O -> DCMP + H+ + Diphosphate in the cytosol. Nucleoside triphosphate pyrophosphorylase (dctp) (EC 3.6.1.65), encoded by WP_067419627.1 or WP_067419906.1.
- DCMP + H2O -> Deoxycytidine + Phosphate in the cytosol. 5'-nucleotidase (dCMP) (EC 3.1.3.89), encoded by WP_067416228.1.
- Deoxycytidine + H+ + H2O -> Deoxyuridine + Ammonium in the cytosol. Deoxycytidine deaminase (EC 3.5.4.5), encoded by WP_067415188.1.
- ATP + Deoxyuridine -> ADP + DUMP + H+ in the cytosol. Deoxyuridine kinase (ATP:Deoxyuridine) (EC 2.7.1.21), encoded by WP_067416454.1.
- DUMP + H2O -> Deoxyuridine + Phosphate in the cytosol. 5'-nucleotidase (dUMP) (EC 3.1.3.89), encoded by WP_067412053.1 or WP_067416228.1.
- DUMP + 5,10-Methylenetetrahydrofolate -> 7,8-Dihydrofolate + DTMP in the cytosol. Thymidylate synthase (EC 2.1.1.45), encoded by WP_067413035.1 or WP_067420149.1.
- ATP + DTMP <-> ADP + DTDP in the cytosol. DTMP kinase (EC 2.7.4.9), encoded by WP_067417277.1.
- ATP + DTDP <-> ADP + DTTP in the cytosol. Nucleoside-diphosphate kinase (ATP:dTDP) (EC 2.7.4.6), encoded by WP_067416321.1 or WP_067420022.1.
- DTTP + H2O -> DTMP + H+ + Diphosphate in the cytosol. Nucleoside triphosphate pyrophosphorylase (dttp) (EC 3.6.1.19), encoded by WP_067419627.1.
- DTMP + H2O -> Phosphate + Thymidine in the cytosol. 5'-nucleotidase (dTMP) (EC 3.1.3.89), encoded by WP_067412053.1 or WP_067416228.1.
- ATP + Thymidine -> ADP + DTMP + H+ in the cytosol. Thymidine kinase (ATP:thymidine) (EC 2.7.1.21), encoded by WP_067416454.1.
- ATP + DUMP <-> ADP + DUDP in the cytosol. Uridylate kinase (dUMP) (EC 2.7.4.9), encoded by WP_067418192.1.
- ATP + DUDP <-> ADP + DUTP in the cytosol. Nucleoside-diphosphate kinase (ATP:dUDP) (EC 2.7.4.6), encoded by WP_067416321.1 or WP_067420022.1.
- DUTP + H2O -> DUMP + H+ + Diphosphate in the cytosol. DUTP diphosphatase (EC 3.6.1.23), encoded by WP_067412634.1.
- CTP + H2O -> CMP + H+ + Diphosphate in the cytosol. Nucleoside triphosphate pyrophosphorylase (ctp) (EC 3.6.1.8), encoded by WP_067419627.1 or WP_067419906.1.
- CTP + Reduced thioredoxin -> DCTP + H2O + Oxidized thioredoxin in the cytosol. Ribonucleoside triphosphate reductase  CTP (EC 1.17.4.2), encoded by WP_067410778.1.
- CTP + Flavodoxin (reduced) - obsolete -> DCTP + H2O + Flavodoxin (oxidized) - obsolete in the cytosol. Ribonucleoside-triphosphate reductase (CTP) (flavodoxin), encoded by (WP_067410778.1 and WP_067420137.1) or (WP_067410778.1 and WP_067410781.1 and WP_067412753.1 and WP_067420137.1).
- CTP + 2 Flavodoxin reduced + 2 H+ -> DCTP + 2 Flavodoxin semi oxidized + H2O in the cytosol. Ribonucleoside-triphosphate reductase (CTP) (flavodoxin), encoded by (WP_067410778.1 and WP_067420137.1) or (WP_067410778.1 and WP_067410781.1 and WP_067412753.1 and WP_067420137.1).
- 2 GTP -> 2 Diphosphate + Cyclic diguanosine monophosphate in the cytosol. Diguanylate cyclase, encoded by WP_067409750.1 or WP_067413089.1 or WP_067415218.1 or WP_067415922.1 or WP_067417388.1 or WP_067418142.1 or WP_067419110.1 or WP_067419532.1 or WP_067419550.1 or WP_067419962.1 or WP_067419970.1 or WP_067420177.1 or WP_083539427.1.
- GTP + 2 H2O -> GMP + 2 H+ + 2 Phosphate in the cytosol. GTP diphosphohydrolase (EC 3.6.1.5), encoded by WP_067411046.1.
- GTP + H+ + H2O -> Ammonium + XTP in the cytosol. GTP amine hydrolysis (spontaneous), spontaneous (no gene).
- H2O + XTP -> H+ + Diphosphate + Xanthosine 5'-phosphate in the cytosol. Nucleoside triphosphate pyrophosphorylase (xtp) (EC 3.6.1.66), encoded by WP_067419768.1.
- GTP -> 3',5'-Cyclic GMP + Diphosphate in the cytosol. Guanylate cyclase (EC 4.6.1.2), encoded by WP_067415124.1.
- 3',5'-Cyclic GMP + H2O -> GMP + H+ in the cytosol. 3',5'-cyclic-nucleotide phosphodiesterase (EC 3.1.4.35), encoded by WP_067411931.1 or WP_067412325.1 or WP_067419574.1.
- H2O + 5-Phosphoguanylyl(3->5)guanosine -> 2 GMP + H+ in the cytosol. Linear diguanylate phosphodiesterase, no gene assigned.
- ATP + GDP <-> ADP + GTP in the cytosol. Nucleoside-diphosphate kinase (ATP:GDP) (EC 2.7.4.6), encoded by WP_067416321.1 or WP_067420022.1.
- ATP + UDP <-> ADP + UTP in the cytosol. Nucleoside-diphosphate kinase (ATP:UDP) (EC 2.7.4.6), encoded by WP_067416321.1 or WP_067420022.1.
- H2O + UTP -> H+ + Diphosphate + UMP in the cytosol. Nucleoside triphosphate pyrophosphorylase (utp) (EC 3.6.1.8), encoded by WP_067419627.1.
- Reduced thioredoxin + UTP -> DUTP + H2O + Oxidized thioredoxin in the cytosol. Ribonucleoside triphosphate reductase  UTP (EC 1.17.4.2), encoded by WP_067410778.1.
- UTP + Flavodoxin (reduced) - obsolete -> DUTP + H2O + Flavodoxin (oxidized) - obsolete in the cytosol. Ribonucleoside-triphosphate reductase (UTP) (flavodoxin), encoded by (WP_067410778.1 and WP_067420137.1) or (WP_067410778.1 and WP_067410781.1 and WP_067412753.1 and WP_067420137.1).
- 2 Flavodoxin reduced + 2 H+ + UTP -> DUTP + 2 Flavodoxin semi oxidized + H2O in the cytosol. Ribonucleoside-triphosphate reductase (UTP) (flavodoxin), encoded by (WP_067410778.1 and WP_067420137.1) or (WP_067410778.1 and WP_067410781.1 and WP_067412753.1 and WP_067420137.1).
- ATP + H+ + Nicotinate D-ribonucleotide <-> Deamino-NAD+ + Diphosphate in the cytosol. Nicotinate-nucleotide adenylyltransferase (EC 2.7.7.18), encoded by WP_067411055.1.
- GTP + H2O -> GDP + H+ + Phosphate in the cytosol. Nucleoside-triphosphatase (GTP) (EC 3.6.5.6), encoded by WP_067414243.1.
- GTP + H2O -> GMP + H+ + Diphosphate in the cytosol. Nucleoside triphosphate pyrophosphorylase (gtp) (EC 3.6.1.8), encoded by WP_067419627.1 or WP_067419725.1.
- ATP + H2O -> AMP + H+ + Diphosphate in the cytosol. Nucleoside triphosphate pyrophosphorylase (atp) (EC 3.6.1.8), encoded by WP_067419627.1.
- GTP + H2O -> Guanosine + Inorganic triphosphate in the cytosol. Nucleoside triphosphate tripolyhydrolase, encoded by WP_083539490.1.
- ATP + Guanosine -> ADP + GMP + H+ in the cytosol. Guanosine kinase (EC 2.7.1.73), encoded by WP_067416326.1.
- ADP + Reduced thioredoxin -> DADP + H2O + Oxidized thioredoxin in the cytosol. Ribonucleoside-diphosphate reductase (ADP) (EC 1.17.4.1), encoded by WP_067410012.1 or WP_067415803.1.
- ATP + DAMP <-> ADP + DADP in the cytosol. Deoxyadenylate kinase (EC 2.7.4.3), encoded by WP_067416321.1 or WP_083539559.1.
- ATP + DADP <-> ADP + DATP in the cytosol. Nucleoside-diphosphate kinase (ATP:dADP) (EC 2.7.4.6), encoded by WP_067416321.1 or WP_067420022.1.
- DATP + H+ + H2O -> DITP + Ammonium in the cytosol. DATP amine hydrolysis (spontaneous), spontaneous (no gene).
- DITP + H2O -> DIMP + H+ + Diphosphate in the cytosol. Nucleoside triphosphate pyrophosphorylase (ditp) (EC 3.6.1.66), encoded by WP_067419768.1.
- DIMP + H2O -> Deoxyinosine + Phosphate in the cytosol. 5'-nucleotidase (dIMP), encoded by WP_067416228.1.
- DATP + H2O -> DAMP + H+ + Diphosphate in the cytosol. Nucleoside triphosphate pyrophosphorylase (datp) (EC 3.6.1.19), encoded by WP_067419627.1.
- DAMP + H2O -> Deoxyadenosine + Phosphate in the cytosol. 5'-nucleotidase (dAMP) (EC 3.1.3.89), encoded by WP_067416228.1.
- Deoxyadenosine + H+ + H2O -> Deoxyinosine + Ammonium in the cytosol. Deoxyadenosine deaminase (EC 3.5.4.4), encoded by WP_067409872.1.
- GDP + Reduced thioredoxin -> DGDP + H2O + Oxidized thioredoxin in the cytosol. Ribonucleoside-diphosphate reductase (GDP) (EC 1.17.4.1), encoded by WP_067410012.1 or WP_067415803.1.
- ATP + DGMP <-> ADP + DGDP in the cytosol. Deoxyguanylate kinase (dGMP:ATP) (EC 2.7.4.8), encoded by WP_067412616.1.
- ATP + DGDP <-> ADP + DGTP in the cytosol. Nucleoside-diphosphate kinase (ATP:dGDP) (EC 2.7.4.6), encoded by WP_067416321.1 or WP_067420022.1.
- DGTP + H2O -> DGMP + H+ + Diphosphate in the cytosol. Nucleoside triphosphate pyrophosphorylase (dgtp) (EC 3.6.1.19), encoded by WP_067419627.1 or WP_067419725.1.
- DGMP + H2O -> Deoxyguanosine + Phosphate in the cytosol. 5'-nucleotidase (dGMP) (EC 3.1.3.89), encoded by WP_067416228.1.
- DGTP + H2O -> Deoxyguanosine + Inorganic triphosphate in the cytosol. Nucleoside triphosphate tripolyhydrolase (EC 3.1.5.1), encoded by WP_083539490.1.
- Reduced thioredoxin + UDP -> DUDP + H2O + Oxidized thioredoxin in the cytosol. Ribonucleoside-diphosphate reductase (UDP) (EC 1.17.4.1), encoded by WP_067410012.1 or WP_067415803.1.
- ATP + Reduced thioredoxin -> DATP + H2O + Oxidized thioredoxin in the cytosol. Ribonucleoside triphosphate reductase  ATP (EC 1.17.4.2), encoded by WP_067410778.1.
- ATP + Flavodoxin (reduced) - obsolete -> DATP + H2O + Flavodoxin (oxidized) - obsolete in the cytosol. Ribonucleoside-triphosphate reductase (ATP) (flavodoxin), encoded by (WP_067410778.1 and WP_067420137.1) or (WP_067410778.1 and WP_067410781.1 and WP_067412753.1 and WP_067420137.1).
- ATP + 2 Flavodoxin reduced + 2 H+ -> DATP + 2 Flavodoxin semi oxidized + H2O in the cytosol. Ribonucleoside-triphosphate reductase (ATP) (flavodoxin), encoded by (WP_067410778.1 and WP_067420137.1) or (WP_067410778.1 and WP_067410781.1 and WP_067412753.1 and WP_067420137.1).
- GTP + Reduced thioredoxin -> DGTP + H2O + Oxidized thioredoxin in the cytosol. Ribonucleoside triphosphate reductase  GTP (EC 1.17.4.2), encoded by WP_067410778.1.
- GTP + Flavodoxin (reduced) - obsolete -> DGTP + H2O + Flavodoxin (oxidized) - obsolete in the cytosol. Ribonucleoside-triphosphate reductase (GTP) (flavodoxin), encoded by (WP_067410778.1 and WP_067420137.1) or (WP_067410778.1 and WP_067410781.1 and WP_067412753.1 and WP_067420137.1).
- 2 Flavodoxin reduced + GTP + 2 H+ -> DGTP + 2 Flavodoxin semi oxidized + H2O in the cytosol. Ribonucleoside-triphosphate reductase (GTP) (flavodoxin), encoded by (WP_067410778.1 and WP_067420137.1) or (WP_067410778.1 and WP_067410781.1 and WP_067412753.1 and WP_067420137.1).
- H2O + Xanthosine -> D-Ribose + Xanthine in the cytosol. Xanthosine hydrolase (EC 3.2.2.1), encoded by WP_067414668.1.

Genes: WP_067409872.1, WP_067416321.1, WP_067413261.1, WP_067415124.1, WP_067419100.1, WP_067419977.1, WP_067410033.1, WP_067410875.1, WP_067413387.1, WP_067419572.1, WP_067416303.1, WP_067419522.1, WP_067420139.1, WP_067419371.1, WP_067415188.1, WP_067414454.1, WP_067414548.1, WP_083539559.1, WP_067412616.1, WP_067409750.1, WP_067413089.1, WP_067415218.1, WP_067415922.1, WP_067417388.1, WP_067418142.1, WP_067419110.1, WP_067419532.1, WP_067419550.1, WP_067419962.1, WP_067419970.1, WP_067420177.1, WP_083539427.1, WP_067417277.1, WP_067416454.1, WP_067419956.1, WP_067419958.1, WP_067412634.1, WP_067416326.1, WP_067411046.1, WP_067419744.1, WP_067420070.1, WP_067411457.1, WP_067410889.1, WP_067410893.1, WP_067410008.1, WP_067414668.1, WP_067420022.1, WP_067411055.1, WP_067412053.1, WP_067416228.1, WP_067414243.1, WP_067419627.1, WP_067419725.1, WP_067419768.1, WP_067419906.1, WP_083539490.1, WP_067411931.1, WP_067412325.1, WP_067415299.1, WP_067418936.1, WP_067419574.1, WP_067417320.1, WP_067410012.1, WP_067415803.1, WP_067410778.1, WP_067420137.1, WP_067410781.1, WP_067412753.1, WP_067413035.1, WP_067420149.1, WP_067418192.1, WP_067415706.1

Subsystem: Nucleotide Salvage Pathway